Clusters of the STRING functional association network
Organism: Sorghum bicolor

Chaperonin TCP-1, conserved site: C5WTN6_SORBI, C5X0Z6_SORBI, C5X6A0_SORBI, C5XUD0_SORBI, C5XVC9_SORBI
Multi antimicrobial extrusion protein: A0A1B6PB31, A0A1B6PI42, A0A1B6PPG5, A0A1B6QD17, A0A1B6QDS6, A0A1B6QGW3, A0A1B6QJN4, A0A1B6QLD6, A0A1B6QLD9, A0A1B6QPI8, A0A1W0VTG2, A0A1W0VUW1, A0A1W0VX18, A0A1W0W1S6, A0A1Z5RAF4, A0A1Z5RBI9, A0A1Z5RED7, A0A1Z5RKQ2, A0A1Z5RQM8, A0A1Z5SAZ8, C5WT35_SORBI, C5WUC5_SORBI, C5WUC6_SORBI, C5WUC8_SORBI, C5WUL4_SORBI, C5X2A4_SORBI, C5X308_SORBI, C5X311_SORBI, C5X4Y4_SORBI, C5X9B3_SORBI, C5XA09_SORBI, C5XC55_SORBI, C5Y193_SORBI, C5Y3Y6_SORBI, C5YE45_SORBI, C5YH19_SORBI, C5YH65_SORBI, C5YQQ9_SORBI
Multi antimicrobial extrusion protein: A0A1B6PB31, A0A1B6PPG5, A0A1B6QD17, A0A1B6QLD6, A0A1B6QLD9, A0A1B6QPI8, A0A1W0VTG2, A0A1W0VUW1, A0A1W0VX18, A0A1W0W1S6, A0A1Z5RAF4, A0A1Z5RKQ2, A0A1Z5RQM8, A0A1Z5SAZ8, C5WT35_SORBI, C5X308_SORBI, C5X311_SORBI, C5X9B3_SORBI, C5Y3Y6_SORBI, C5YE45_SORBI, C5YQQ9_SORBI
Multi antimicrobial extrusion protein: A0A1B6PB31, A0A1B6PPG5, A0A1B6QLD6, A0A1B6QLD9, A0A1B6QPI8, A0A1W0VTG2, A0A1W0VUW1, A0A1W0W1S6, A0A1Z5RKQ2, A0A1Z5RQM8, C5WT35_SORBI, C5X308_SORBI, C5X9B3_SORBI, C5Y3Y6_SORBI, C5YE45_SORBI, C5YQQ9_SORBI
Multi antimicrobial extrusion protein DinF-like, and Late endosome membrane: A0A1B6PB31, A0A1B6PPG5, A0A1B6QPI8, A0A1W0VTG2, A0A1Z5RKQ2, C5WT35_SORBI
Multidrug and toxic compound extrusion family, eukaryotic: A0A1B6QLD6, A0A1B6QLD9, A0A1W0VUW1, A0A1Z5RQM8, C5X308_SORBI, C5YE45_SORBI
Multidrug and toxic compound extrusion family, eukaryotic, and L-phenylalanine biosynthetic process: A0A1B6PI42, A0A1B6QDS6, A0A1B6QGW3, A0A1B6QJN4, A0A1Z5RBI9, A0A1Z5RED7, C5WUC5_SORBI, C5WUC6_SORBI, C5WUC8_SORBI, C5WUL4_SORBI, C5X2A4_SORBI, C5X4Y4_SORBI, C5XA09_SORBI, C5XC55_SORBI, C5Y193_SORBI, C5YH65_SORBI
L-phenylalanine biosynthetic process, and Multidrug and toxic compound extrusion family, eukaryotic: A0A1B6PI42, A0A1B6QDS6, A0A1Z5RBI9, A0A1Z5RED7, C5WUC5_SORBI, C5WUL4_SORBI, C5X2A4_SORBI, C5X4Y4_SORBI, C5XC55_SORBI, C5Y193_SORBI, C5YH65_SORBI
Mixed, incl. L-phenylalanine biosynthetic process, and Transcription factor IND-like: A0A1Z5RBI9, C5WUL4_SORBI, C5X2A4_SORBI, C5XC55_SORBI, C5Y193_SORBI, C5YH65_SORBI
Mixed, incl. Protein spinster-like, and S-type anion channel: A0A1B6P7Q1, A0A1B6PEF8, A0A1B6PFE0, A0A1B6PS10, A0A1B6Q0R8, A0A1B6Q453, A0A1B6QMQ1, A0A1W0W4U6, A0A1Z5R210, C5WMU8_SORBI, C5WRW0_SORBI, C5WSF3_SORBI, C5WSF8_SORBI, C5WSH8_SORBI, C5WSM3_SORBI, C5XBC2_SORBI, C5XBC3_SORBI, C5XBC4_SORBI, C5XBC5_SORBI, C5XJG5_SORBI, C5YGZ1_SORBI, C5YKU0_SORBI, C5YUS9_SORBI, C5Z6K7_SORBI
Mixed, incl. S-type anion channel, and Protein spinster-like: A0A1B6PEF8, A0A1B6PFE0, A0A1B6PS10, A0A1B6Q0R8, A0A1B6Q453, A0A1B6QMQ1, A0A1W0W4U6, C5WMU8_SORBI, C5WRW0_SORBI, C5WSF3_SORBI, C5WSF8_SORBI, C5WSH8_SORBI, C5WSM3_SORBI, C5XBC2_SORBI, C5XJG5_SORBI, C5YGZ1_SORBI, C5YKU0_SORBI, C5YUS9_SORBI, C5Z6K7_SORBI
Mixed, incl. S-type anion channel, and Cellular response to carbon dioxide: A0A1B6PEF8, A0A1B6PFE0, A0A1B6PS10, A0A1B6Q0R8, A0A1B6Q453, C5WMU8_SORBI, C5WRW0_SORBI, C5WSF3_SORBI, C5WSF8_SORBI, C5WSH8_SORBI, C5XJG5_SORBI, C5YGZ1_SORBI, C5YUS9_SORBI, C5Z6K7_SORBI
S-type anion channel, and Cellular response to carbon dioxide: A0A1B6PFE0, A0A1B6PS10, A0A1B6Q0R8, C5WRW0_SORBI, C5XJG5_SORBI, C5Z6K7_SORBI
Response to herbicide, and Major pollen allergen Lol pI: C5WMU8_SORBI, C5WSF3_SORBI, C5WSF8_SORBI, C5WSH8_SORBI, C5YGZ1_SORBI
Mixed, incl. E3 ubiquitin-protein ligase PUB22/23/24-like, and Branched-chain amino acid transmembrane transporter activity: A0A194YIA5, A0A194YIB5, A0A1B6P9F1, A0A1B6PB84, A0A1B6PD82, A0A1B6PKP9, A0A1B6QCV1, A0A1B6QLD1, A0A1W0VV00, A0A1Z5R8N6, A0A1Z5RNY7, A0A1Z5S4U1, A0A1Z5S5P8, A0A1Z5S8D9, C5WLZ8_SORBI, C5WMD0_SORBI, C5WRK6_SORBI, C5X9N5_SORBI, C5XJQ3_SORBI, C5XQM1_SORBI, C5XU24_SORBI, C5YB01_SORBI, C5Z1U4_SORBI
Mixed, incl. Branched-chain amino acid transmembrane transporter activity, and Respiratory burst: A0A194YIB5, A0A1B6P9F1, A0A1B6PB84, A0A1B6PD82, A0A1B6QCV1, A0A1W0VV00, A0A1Z5RNY7, A0A1Z5S4U1, A0A1Z5S5P8, A0A1Z5S8D9, C5WLZ8_SORBI, C5WMD0_SORBI, C5X9N5_SORBI, C5XJQ3_SORBI, C5XQM1_SORBI, C5YB01_SORBI, C5Z1U4_SORBI
HMG-box domain, and Regulation of TP53 Degradation: A0A194YIB5, A0A1B6P9F1, A0A1B6PB84, A0A1Z5S5P8, C5X9N5_SORBI
Branched-chain amino acid transmembrane transporter activity, and PHAF1/Protein broad-minded: A0A1W0VV00, A0A1Z5S4U1, C5WMD0_SORBI, C5XJQ3_SORBI, C5Z1U4_SORBI
Prefoldin: A0A1B6Q7Y8, A0A1B6QAV2, A0A1Z5R949, C5WS57_SORBI, C5WXH7_SORBI, C5XD68_SORBI, C5XZ05_SORBI, C5Y120_SORBI, C5Y4T1_SORBI, C5YPT7_SORBI
E3 ubiquitin-protein ligase PUB22/23/24-like: A0A194YIA5, A0A1B6PKP9, A0A1B6QLD1, A0A1Z5R8N6, C5WRK6_SORBI, C5XU24_SORBI
Mixed, incl. Negative regulation of cell population proliferation, and Ribonuclease T2 activity: SORBI_3K004500, A0A1B6P5R9, A0A1B6P821, A0A1B6P9P5, A0A1B6P9W7, A0A1B6PDJ5, A0A1B6PDM2, A0A1B6Q7K4, A0A1B6Q8G6, A0A1B6QJ51, A0A1B6QNI1, A0A1W0VXT5, A0A1W0W016, A0A1W0W0Z8, A0A1W0W507, A0A1W0W7D8, A0A1Z5RCQ3, A0A1Z5S8Q0, C5WP13_SORBI, C5WVL8_SORBI, C5X369_SORBI, C5X9X4_SORBI, C5XEV1_SORBI, C5XWK8_SORBI, C5Y4L7_SORBI, C5YKV4_SORBI, C5YRP6_SORBI, C5YRP8_SORBI, C5Z172_SORBI, C5Z493_SORBI, C5Z5T3_SORBI, C5Z7K9_SORBI
Negative regulation of cell population proliferation, and Phytosulfokine: SORBI_3K004500, A0A1B6P5R9, A0A1B6P821, A0A1B6P9P5, A0A1B6P9W7, A0A1B6PDJ5, A0A1B6PDM2, A0A1B6Q8G6, A0A1B6QNI1, A0A1W0VXT5, A0A1W0W016, A0A1Z5S8Q0, C5WP13_SORBI, C5WVL8_SORBI, C5XWK8_SORBI, C5Y4L7_SORBI, C5YRP6_SORBI, C5YRP8_SORBI, C5Z172_SORBI, C5Z493_SORBI, C5Z5T3_SORBI
Negative regulation of cell population proliferation, and Phytosulfokine: SORBI_3K004500, A0A1B6P5R9, A0A1B6P9P5, A0A1B6P9W7, A0A1B6PDJ5, A0A1B6PDM2, A0A1W0VXT5, A0A1Z5S8Q0, C5WP13_SORBI, C5WVL8_SORBI, C5XWK8_SORBI, C5YRP8_SORBI, C5Z172_SORBI, C5Z493_SORBI, C5Z5T3_SORBI
Prefoldin complex: C5WS57_SORBI, C5WXH7_SORBI, C5XZ05_SORBI, C5Y120_SORBI, C5YPT7_SORBI
Mixed, incl. Phytosulfokine, and C2H2-type zinc-finger protein AZF1/2/3-like: C5WVL8_SORBI, C5XWK8_SORBI, C5YRP8_SORBI, C5Z172_SORBI, C5Z493_SORBI
Negative regulation of cell population proliferation: A0A1B6P5R9, A0A1B6P9P5, A0A1B6PDJ5, A0A1W0VXT5, A0A1Z5S8Q0
Mixed, incl. Ribonuclease T2 activity, and GCK domain: A0A1B6Q7K4, A0A1B6QJ51, A0A1W0W0Z8, A0A1W0W507, A0A1W0W7D8, A0A1Z5RCQ3, C5X369_SORBI, C5X9X4_SORBI, C5XEV1_SORBI, C5YKV4_SORBI, C5Z7K9_SORBI
Mixed, incl. GCK domain, and Transcription factor IBH1-like: A0A1B6QJ51, A0A1W0W507, C5X9X4_SORBI, C5XEV1_SORBI, C5YKV4_SORBI, C5Z7K9_SORBI
Mixed, incl. LIM domain, and Glycine-rich domain-containing protein-like: A0A1B6P7Z7, A0A1B6Q319, A0A1W0W3J9, A0A1Z5RFD1, C5WQ45_SORBI, C5XSQ0_SORBI, Sb24P17cg_200, C5XXF8_SORBI, C5Y6U9_SORBI, C5YCW9_SORBI, Sb24P17cg_190
LIM domain, and RNA-binding protein ZFP36-like: A0A1W0W3J9, C5WQ45_SORBI, C5XSQ0_SORBI, C5XXF8_SORBI, C5YCW9_SORBI
Germin: A0A1B6QB23, A0A1W0W3S0, C5X5Z6_SORBI, C5XHM0_SORBI, C5Y3R7_SORBI
O-methyltransferase domain: SORBI_K022200, A0A194YPI3, A0A194YSW9, A0A1B6P6J3, A0A1B6P6M7, A0A1B6PAR9, A0A1B6PFV1, A0A1B6PJC9, A0A1B6PR13, A0A1B6Q2J5, A0A1B6Q9V4, A0A1B6QMW0, A0A1W0VUF2, A0A1Z5R3J2, A0A1Z5R879, A0A1Z5RBB8, A0A1Z5RLI6, A0A1Z5S760, A0A1Z5S783, OMT2, C5WYJ6_SORBI, C5XDD7_SORBI, C5XF34_SORBI, C5XVA0_SORBI, C5Y1V4_SORBI, C5Y2V2_SORBI, C5Y7Z2_SORBI, C5Y7Z4_SORBI, C5Y8F7_SORBI, C5YGE1_SORBI, C5YHU7_SORBI, C5YIJ0_SORBI, C5YJ98_SORBI, C5YK05_SORBI, C5YLZ0_SORBI, C5YN84_SORBI, C5Z7V8_SORBI, C5Z883_SORBI, C5Z884_SORBI
O-methyltransferase domain: SORBI_K022200, A0A194YSW9, A0A1B6P6J3, A0A1B6PAR9, A0A1B6PFV1, A0A1B6PJC9, A0A1B6Q2J5, A0A1B6Q9V4, A0A1B6QMW0, A0A1W0VUF2, A0A1Z5R3J2, A0A1Z5R879, A0A1Z5RBB8, A0A1Z5RLI6, A0A1Z5S760, A0A1Z5S783, C5WYJ6_SORBI, C5XF34_SORBI, C5XVA0_SORBI, C5Y1V4_SORBI, C5Y2V2_SORBI, C5Y7Z2_SORBI, C5Y7Z4_SORBI, C5Y8F7_SORBI, C5YGE1_SORBI, C5YHU7_SORBI, C5YJ98_SORBI, C5YLZ0_SORBI, C5Z7V8_SORBI, C5Z883_SORBI, C5Z884_SORBI
O-methyltransferase domain: SORBI_K022200, A0A194YSW9, A0A1B6P6J3, A0A1B6PFV1, A0A1B6PJC9, A0A1B6Q2J5, A0A1B6QMW0, A0A1W0VUF2, A0A1Z5R3J2, A0A1Z5R879, A0A1Z5RBB8, A0A1Z5RLI6, A0A1Z5S760, A0A1Z5S783, C5WYJ6_SORBI, C5XF34_SORBI, C5Y1V4_SORBI, C5Y7Z2_SORBI, C5Y7Z4_SORBI, C5Y8F7_SORBI, C5YGE1_SORBI, C5YHU7_SORBI, C5YJ98_SORBI, C5YLZ0_SORBI, C5Z883_SORBI, C5Z884_SORBI
O-methyltransferase domain: A0A194YSW9, A0A1B6P6J3, A0A1B6PFV1, A0A1B6QMW0, A0A1Z5R879, C5WYJ6_SORBI, C5Y7Z2_SORBI, C5Y7Z4_SORBI, C5Y8F7_SORBI, C5YGE1_SORBI, C5YHU7_SORBI, C5YJ98_SORBI, C5YLZ0_SORBI, C5Z883_SORBI, C5Z884_SORBI
Dimerisation domain, and Methyltransferase domain: A0A1B6P6J3, A0A1B6PFV1, A0A1B6QMW0, A0A1Z5R879, C5WYJ6_SORBI, C5Y8F7_SORBI, C5YGE1_SORBI, C5YHU7_SORBI, C5YJ98_SORBI, C5YLZ0_SORBI
Mixed, incl. Methyltransferase domain, and ABA/WDS induced protein: A0A1Z5R879, C5YGE1_SORBI, C5YHU7_SORBI, C5YJ98_SORBI, C5YLZ0_SORBI
Emopamil-binding protein, and O-methyltransferase domain: SORBI_K022200, A0A1B6Q2J5, A0A1Z5RBB8, C5XF34_SORBI, C5Y1V4_SORBI
Dimerisation domain: A0A194YPI3, A0A1B6P6M7, OMT2, C5YK05_SORBI, C5YN84_SORBI
Pollen allergen/Uncharacterized protein Os, and Regulation of signaling receptor activity: A0A1B6PEN9, A0A1B6PTP5, A0A1B6QD26, A0A1Z5RGC8, C5X4Y5_SORBI, C5XCE3_SORBI, C5XTF6_SORBI, C5Y406_SORBI, C5Y9C7_SORBI, C5Y9D0_SORBI
